Isomerases: intramolecular oxidoreductases (EC 5.3) in the metabolic network bigg_iJN1463 of Pseudomonas putida (strain ATCC 47054 / DSM 6125 / CFBP 8728 / NCIMB 11950 / KT2440)

- Hydroxypyruvate isomerase (HPYRI): 3-hydroxypyruvate <=> 2-hydroxy-3-oxopropanoate [cytoplasm]. Genes: PP_4298. EC 5.3.1.22
- Isopentenyl-diphosphate D-isomerase (IPDDI): dimethylallyl diphosphate <=> isopentenyl diphosphate [cytoplasm]. Genes: PP_0565. EC 5.3.3.2
- phosphoribosylanthranilate isomerase (PRAIi_copy1/PRAIi_copy2): N-(5-phospho-beta-D-ribosyl)anthranilate => 1-(2-carboxyphenylamino)-1-deoxy-D-ribulose 5-phosphate [cytoplasm]. Genes: PP_1995. EC 5.3.1.24
- 1-(5-phosphoribosyl)-5-[(5-phosphoribosylamino)methylideneamino]imidazole-4-carboxamide isomerase (PRMICI_copy1/PRMICI_copy2): 1-(5-phospho-beta-D-ribosyl)-5-[(5-phospho-beta-D-ribosylamino)methylideneamino]imidazole-4-carboxamide <=> 5-[(5-phospho-1-deoxy-D-ribulos-1-ylimino)methylamino]-1-(5-phospho-beta-D-ribosyl)imidazole-4-carboxamide [cytoplasm]. Genes: PP_0292 or PP_0292 or PP_0293. EC 5.3.1.16
- 3-cis-2-trans-enoyl-CoA isomerase (CTECOAI8): (9Z)-octadecenoyl-CoA => (2E)-octadecenoyl-CoA [cytoplasm]. Genes: PP_2136. EC 5.3.3.8
- Mucolactone isomerase (MUCLI): Mucolactone <=> (4,5-dihydro-5-oxofuran-2-yl)-acetate [cytoplasm]. Genes: PP_3714. EC 5.3.3.4
- 4 oxalocrotonate tautomerase (4OT): 2-Hydroxymuconate <=> 4-oxalocrotonate [cytoplasm]. Genes: PP_2504 or pWW0_090. EC 5.3.2.6
- Sedoheptulose 7-phosphate isomerase (S7PI): 2 H(+) + D-sedoheptulose 7-phosphate => D-glycero-D-manno-heptose 7-phosphate [cytoplasm]. Genes: PP_1323. EC 5.3.1.28
- 4 oxalocrotonate tautomerase pXylene (4OT2): 2-hydroxy-5-methyl-cis,cis-muconic acid <=> 2-oxo-5-methyl-cis-muconate [cytoplasm]. Genes: PP_2504 or pWW0_090. EC 5.3.2.6
- 5-methylthioribose-1-phosphate isomerase (MTRI): 5-(methylsulfanyl)-alpha-D-ribose 1-phosphate <=> 5-(methylsulfanyl)-D-ribulose 1-phosphate [cytoplasm]. Genes: PP_1766. EC 5.3.1.23
- Ribose-5-phosphate isomerase (RPI): alpha-D-ribofuranose 5-phosphate <=> D-ribulose 5-phosphate + 2 H(+) [cytoplasm]. Genes: PP_5150. EC 5.3.1.6
- 3-cis-2-trans-enoyl-CoA isomerase (CTECOAI7): (9Z)-hexadecenoyl-CoA => (2E)-hexadecenoyl-CoA [cytoplasm]. Genes: PP_2136. EC 5.3.3.8
- Glucose 6 phosphate isomerase (G6PI): beta-D-glucose 6-phosphate <=> D-glucose 6-phosphate [cytoplasm]. Genes: PP_1808 or PP_4701. EC 5.3.1.9
- 4 oxalmesaconate isomerase (OMAIS): 4-oxalomesaconate (keto form) <=> 4-Carboxy-2-hydroxyhexa-2,4-dienedioate [cytoplasm]. Genes: PP_2513. EC 5.3.3.10
- Glucose-6-phosphate isomerase (PGI): beta-D-fructose 6-phosphate <=> D-glucose 6-phosphate [cytoplasm]. Genes: PP_1808 or PP_4701. EC 5.3.1.9
- Arabinose-5-phosphate isomerase (A5PISO): aldehydo-D-ribose 5-phosphate <=> D-ribulose 5-phosphate [cytoplasm]. Genes: PP_1806 or PP_0957. EC 5.3.1.13
- Triose-phosphate isomerase (TPI): glyceraldehyde 3-phosphate <=> 2 H(+) + dihydroxyacetone phosphate [cytoplasm]. Genes: PP_4715. EC 5.3.1.1
- Mannose-6-phosphate isomerase (MAN6PI): beta-D-fructose 6-phosphate <=> alpha-D-mannose 6-phosphate [cytoplasm]. Genes: PP_1277 or PP_1776. EC 5.3.1.8
- Aconitate isomerase (spontaneous) (ACONIs): cis-aconitate <=> trans-aconitate [cytoplasm]. EC 5.3.3.7
- 3-cis-2-trans-enoyl-CoA isomerase (CTECOAI6): a tetradecenoyl-CoA (n-C14:1CoA) => (2E)-tetradecenoyl-CoA [cytoplasm]. Genes: PP_2136. EC 5.3.3.8
